Organism: Pseudoduganella albidiflava DSM 17472, genome GCF_004322755.1 (Betaproteobacteria); 1 of 2 orthologous groups of one pathway present.

- AsnB, Asparagine synthetase B (glutamine-hydrolyzing) (COG0367; EC 6.3.5.4): EYF70_RS27765 (WP_131148256.1, 631 aa), EYF70_RS27890 (WP_131148279.1, 609 aa)
  L-aspartate + L-glutamine + ATP + H2O = L-asparagine + L-glutamate + AMP + diphosphate + H(+)
Not found in this genome: AsnA (COG2502)

Pathway or system: Asparagine biosynthesis.
